Coenzyme A biosynthesis in Oleiagrimonas soli

Class: Cofactor biosynthesis. Proteins placed by automatic annotation (unreviewed entries).

Sub-pathway: CoA from (R)-pantothenate
Step 1 of 5: pantothenate kinase (EC 2.7.1.33). Genes: coaX (LF63_0102870, A0A099CZ45)
  (R)-pantothenate + ATP = (R)-4'-phosphopantothenate + ADP + H(+) [RHEA:16373]
Step 3 of 5: phosphopantothenoylcysteine decarboxylase (EC 4.1.1.36); phosphopantothenate--cysteine ligase (CTP) (EC 6.3.2.5). Genes: coaBC (LF63_0100055, A0A099D051)
  N-[(R)-4-phosphopantothenoyl]-L-cysteine + H(+) = (R)-4'-phosphopantetheine + CO2 [RHEA:16793]
  (R)-4'-phosphopantothenate + L-cysteine + CTP = N-[(R)-4-phosphopantothenoyl]-L-cysteine + CMP + diphosphate + H(+) [RHEA:19397]
Step 4 of 5: pantetheine-phosphate adenylyltransferase (EC 2.7.7.3). Genes: coaD (LF63_0111420, A0A099CW01)
  (R)-4'-phosphopantetheine + ATP + H(+) = 3'-dephospho-CoA + diphosphate [RHEA:19801]
Step 5 of 5: dephospho-CoA kinase (EC 2.7.1.24). Genes: coaE (LF63_0111740, A0A099CU85)
  3'-dephospho-CoA + ATP = ADP + CoA + H(+) [RHEA:18245]
